Clusters of the STRING functional association network
Organism: Riemerella anatipestifer

Mixed, incl. Anthranilate synthase component I-like, and Aminotransferase class IV: AB406_1006, AB406_1007, AB406_1008, pabB, AB406_1010
Cysteine and methionine metabolism, and Methionine metabolic process: metF, metH, metH-2, AB406_0147, cbs, metE, cysE, metK, cysS, pbpE, slcC, AB406_1478, AB406_1479, metZ, metX, AB406_1485, cysE-2, cysK, msrC, serC, serA, AB406_2097
Sulfur amino acid metabolic process, and Oxidoreductase activity, acting on a sulfur group of donors, disulfide as acceptor: metF, metH, metH-2, cbs, metE, cysE, metK, cysS, metZ, cysE-2, cysK, msrC
Methionine metabolic process, and Oxidoreductase activity, acting on a sulfur group of donors, disulfide as acceptor: metF, metH, metH-2, metE, metK, msrC
Ribosomal protein: rplI, rpsR, rpsF, rpsO, rpsP, rpmE2, tsf, rplQ, rpoA, rpsD, rpsK, rpsM, rpmJ, infA, rplO, rpmD, rpsE, rplR, rplF, rpsH, rpsN2, rplE, rplX, rplN, rpsQ, rpmC, rplP, rpsC, rplV, rplB, rplW, rplD, rplC, rpmF, rpmH, rpmA, rplU, rpmB, rpmG2, ctc, rpsL, rpsG, fusA, rpsJ, rpsB, rpsI, rplM, rpsU, tuf, rplK, rplA, rplJ, rplL, rpsA, rplT, rpmI, infC
Cysteine biosynthetic process, and Transsulfuration: cbs, cysE, cysS, metZ, cysE-2, cysK
Mixed, incl. Beta-lactamase, and Cytosolic acyl coenzyme A thioester hydrolase: pbpE, AB406_1478, AB406_1479, metX, AB406_1485
Structural constituent of ribosome: rplI, rpsR, rpsF, rpsO, rpsP, rpmE2, rplQ, rpoA, rpsD, rpsK, rpsM, rpmJ, infA, rplO, rpmD, rpsE, rplR, rplF, rpsH, rpsN2, rplE, rplX, rplN, rpsQ, rpmC, rplP, rpsC, rplV, rplB, rplW, rplD, rplC, rpmF, rpmH, rpmA, rplU, rpmB, rpmG2, ctc, rpsL, rpsG, fusA, rpsJ, rpsB, rpsI, rplM, rpsU, rplK, rplA, rplJ, rplL
Mixed, incl. Ribonucleoside-diphosphate reductase complex, and DNA topoisomerase, type IIA-like domain superfamily: AB406_0715, pbpX, nrdZ, nrdB, AB406_0719, mnmC, nhaA, spoT, gyrA-2, AB406_1986, parE, AB406_1988, AB406_1989, rny, AB406_1991
Mixed, incl. DNA topoisomerase, type IIA-like domain superfamily, and Antiport: nhaA, gyrA-2, AB406_1986, parE, AB406_1988, AB406_1989, rny
Structural constituent of ribosome: rplI, rpsR, rpsF, rpsO, rpsP, rplQ, rpoA, rpsD, rpsK, rpsM, rpmJ, infA, rplO, rpmD, rpsE, rplR, rplF, rpsH, rpsN2, rplE, rplX, rplN, rpsQ, rpmC, rplP, rpsC, rplV, rplB, rplW, rplD, rplC, rpmA, rplU, rpsL, rpsG, fusA, rpsJ, rpsB, rpsI, rplM, rplK, rplA, rplJ, rplL
rRNA binding: rplQ, rpoA, rpsD, rpsK, rpsM, rpmJ, infA, rplO, rpmD, rpsE, rplR, rplF, rpsH, rpsN2, rplE, rplX, rplN, rpsQ, rpmC, rplP, rpsC, rplV, rplB, rplW, rplD, rplC
Mixed, incl. Ribonucleoside-diphosphate reductase complex, and TGS domain: AB406_0715, pbpX, nrdZ, nrdB, AB406_0719, spoT
Mixed, incl. Monocarboxylic acid biosynthetic process, and Spore wall: bioA, bioD, bioF, fabF, kbl, AB406_0269, AB406_0276, pitA, AB406_0278, AB406_0279, accD5, AB406_0691, accA, accD, fabF-2, AB406_0877, AB406_0878, AB406_0879, AB406_0880, rocD, accC, accB, fabG-2, birA, fabD, bioB, fabH, fabI, AB406_2204, fabH-2, AB406_2206, ubiE
Monocarboxylic acid biosynthetic process, and Spore wall: bioA, bioD, bioF, fabF, kbl, AB406_0269, accD5, AB406_0691, accA, accD, fabF-2, AB406_0877, AB406_0878, AB406_0879, AB406_0880, rocD, accC, accB, fabG-2, birA, fabD, bioB, fabH, fabI, fabH-2
Fatty acid biosynthesis, and Biotin metabolic process: bioA, bioD, bioF, fabF, kbl, AB406_0269, accD5, AB406_0691, accA, accD, fabF-2, accC, accB, fabG-2, birA, fabD, bioB, fabH, fabI, fabH-2
rRNA binding: rpmD, rpsE, rplR, rplF, rpsH, rplE, rplX, rplN, rpmC, rplP, rpsC, rplV, rplB, rplW, rplD, rplC
Fatty acid biosynthesis: fabF, AB406_0691, accA, accD, fabF-2, accB, fabG-2, fabD, fabH, fabI, fabH-2
3-oxoacyl-[acyl-carrier-protein] synthase activity, and S-acyltransferase activity: fabF, fabF-2, fabG-2, fabD, fabH, fabH-2
rRNA-binding: rplE, rplX, rplN, rpmC, rplP, rpsC, rplV, rplB, rplW, rplD, rplC
Biotin metabolic process, and Aminotransferase, class I/classII: bioA, bioD, bioF, kbl, AB406_0269, bioB
Large ribosomal subunit, and Nucleotide-binding alpha-beta plait domain superfamily: rplV, rplB, rplW, rplD, rplC
Spore wall, and Aminotransferase class-III: AB406_0877, AB406_0878, AB406_0879, AB406_0880, rocD
Mixed, incl. Thioredoxin-like superfamily, and Rhodanese-like domain: AB406_0308, pepD, AB406_0310, AB406_0312, resA, AB406_0314, pepN, resA-3, gpx1, hchA, AB406_0851, tilS, dsbD, mrsA, msrB, sodC, ybeY, AB406_1011, AB406_1012, AB406_1049, AB406_1134, AB406_1161, sseA, AB406_1164, AB406_1166, AB406_1189, pspE, AB406_1191, pspE-2, blh, AB406_1194, AB406_1195, AB406_1196, AB406_1197, AB406_1198, dinG-2, recN, AB406_1201, AB406_1560, mfd, yrrK, AB406_1955, ggt, AB406_2090, tsaA, rsmI-2, yfkJ, ybgC
Mixed, incl. Thioredoxin-like superfamily, and Glutathione metabolism: AB406_0308, pepD, AB406_0310, AB406_0312, resA, AB406_0314, pepN, resA-3, gpx1, AB406_0851, tilS, dsbD, mrsA, msrB, sodC, AB406_1011, AB406_1012, AB406_1134, AB406_1161, sseA, AB406_1164, AB406_1166, AB406_1560, mfd, yrrK, AB406_1955, ggt, AB406_2090, tsaA
Mixed, incl. Glutathione metabolism, and Thioredoxin domain: pepD, AB406_0310, AB406_0312, resA, AB406_0314, pepN, resA-3, gpx1, AB406_0851, tilS, dsbD, mrsA, msrB, sodC, AB406_1011, AB406_1012, AB406_1161, AB406_1955, ggt, tsaA
Mixed, incl. Thioredoxin domain, and Oxidoreductase activity, acting on a sulfur group of donors, disulfide as acceptor: AB406_0310, AB406_0312, resA, AB406_0314, resA-3, AB406_0851, tilS, dsbD, mrsA, msrB, AB406_1955, tsaA
Oxidoreductase activity, acting on a sulfur group of donors, disulfide as acceptor, and Redoxin: resA-3, mrsA, msrB, AB406_1955, tsaA
Mixed, incl. RNA 5-end processing, and UvrB, interaction domain: AB406_0308, AB406_1560, mfd, yrrK, AB406_2090
Mixed, incl. Rhodanese-like domain, and DNA duplex unwinding: hchA, ybeY, AB406_1049, AB406_1189, pspE, AB406_1191, pspE-2, blh, AB406_1194, AB406_1195, AB406_1196, AB406_1197, AB406_1198, dinG-2, recN, AB406_1201, rsmI-2, yfkJ, ybgC
Mixed, incl. Rhodanese-like domain, and AAA domain: AB406_1189, pspE, AB406_1191, pspE-2, AB406_1194, AB406_1195, AB406_1196, AB406_1197, AB406_1198, dinG-2, recN, AB406_1201
Mixed, incl. Rhodanese-like domain, and Thioredoxin: AB406_1189, pspE, AB406_1191, pspE-2, AB406_1194, AB406_1195
Mixed, incl. Thiamine biosynthetic process, and FAD/NAD(P)-binding domain superfamily: trxA, iscS, AB406_0246, AB406_0247, fabG, thcC, AB406_0693, tcdA, AB406_1554, thiD, moeZ, thiH, thiG, thiE, tenI, thiC, AB406_1696, AB406_1697, mltG, dacC, AB406_2171, yiaD-3, AB406_2173, dprE1, AB406_2175, yjjV, trxB
Mixed, incl. Thiamine biosynthetic process, and Pyridine nucleotide-disulphide oxidoreductase: trxA, iscS, AB406_0246, thcC, AB406_0693, tcdA, AB406_1554, thiD, moeZ, thiH, thiG, thiE, tenI, thiC, AB406_1696, AB406_1697, mltG, trxB
Thiamine biosynthetic process, and Lytic transglycosylase activity: AB406_1554, thiD, moeZ, thiH, thiG, thiE, tenI, thiC, AB406_1696, AB406_1697, mltG
Thiamine biosynthetic process: thiH, thiG, tenI, thiC, AB406_1696
Mixed, incl. Pyridine nucleotide-disulphide oxidoreductase, and Sulfur relay system: trxA, iscS, AB406_0246, thcC, AB406_0693, tcdA, trxB
Mixed, incl. TatD related DNase, and Lipocalin-like domain: dacC, AB406_2171, yiaD-3, AB406_2175, yjjV
Mixed, incl. tRNA wobble uridine modification, and GTP binding domain: pht4, ywaD, AB406_0990, mnmG, AB406_0992, AB406_0993, hflX, mnmA, AB406_1169, AB406_1170, AB406_1171, AB406_1172, feoB, AB406_1248, AB406_1671, AB406_1672, AB406_1673, wbpE, galE, fosB2, rsmG, mnmE
Mixed, incl. tRNA wobble uridine modification, and O-Antigen nucleotide sugar biosynthesis: pht4, ywaD, AB406_0990, mnmG, AB406_0992, AB406_0993, AB406_1248, wbpE, galE, fosB2, rsmG, mnmE
